thiamine salvage III

Organism: Phyllostachys edulis
Source: MosobambooCyc enzyme list, placed on PMN pathways by enzyme name (computationally predicted pathway/genome database)

Identifier: PWY-6898
Synonyms: thiamin salvage III
Pathway class: Thiamine Diphosphate Salvage
Evidence in the reference record: computational

Reaction steps:
1. thiamine + ATP => H+ + thiamine diphosphate + AMP (EC 2.7.6.2; THIAMIN-PYROPHOSPHOKINASE-RXN)
   enzyme: thiamine pyrophosphokinase, encoded by PH02Gene12090, PH02Gene46658, PH02Gene37540, PH02Gene43407, PH02Gene14230

Genes (5): PH02Gene12090, PH02Gene46658, PH02Gene37540, PH02Gene43407, PH02Gene14230
